Secondary metabolism > terpenoids > carotenoid biosynthesis > carotenes > zeta-carotene isomerase (Z-ISO)
Oryza sativa Japonica Group, MapMan bin assignment (MapMan store resource 541)

Identifier: 9.1.6.1.3
Parent bin: Secondary metabolism > terpenoids > carotenoid biosynthesis > carotenes

Genes assigned to this bin (1):
- LOC4352042 (15-cis-zeta-carotene isomerase, chloroplastic)
